DTTP biosynthesis in Sporosarcina ureilytica

Class: Pyrimidine metabolism. Proteins placed by automatic annotation (unreviewed entries).

Member: thymidylate synthase (EC 2.1.1.45). Genes: thyA (BI350_09165, A0A1D8JG69)
  dUMP + (6R)-5,10-methylene-5,6,7,8-tetrahydrofolate = 7,8-dihydrofolate + dTMP [RHEA:12104]
